EMBL GEMs Geobacter uraniireducens Rf4: Valine, leucine and isoleucine degradation
Organism: Geobacter uraniireducens Rf4
7 reactions and 6 genes.
The model file names no subsystems; reactions are grouped by the subsystem or pathway that their identifiers have in BiGG, VMH, KEGG or MetaCyc, so a group may be only a fragment of its pathway.

reaction | equation | compartment | EC | gene rule | PMID
3-hydroxyacyl-CoA dehydratase (3-hydroxyisobutyryl-CoA) (mitochondria) | H2O + 2-Methylprop-2-enoyl-CoA -> (S)-3-Hydroxyisobutyryl-CoA | cytosol | 4.2.1.17 | - | -
2 Methylprop 2 enoyl CoA  2 Methylbut 2 enoyl CoA | H2O + Trans-2-Methylbut-2-enoyl-CoA <-> (S)-3-Hydroxy-2-methylbutyryl-CoA | cytosol | 4.2.1.17 | - | -
3 hydroxyacyl CoA dehydrogenase  2 Methylacetoacetyl CoA | NAD+ + (S)-3-Hydroxy-2-methylbutyryl-CoA <-> H+ + NADH + 2-Methyl-3-acetoacetyl-CoA | cytosol | 1.1.1.35 | WP_011938497.1 | -
2-Methylacetyl-CoA thiolase | CoA + 2-Methyl-3-acetoacetyl-CoA -> Acetyl-CoA + Propanoyl-CoA | cytosol | 2.3.1.9 | WP_011938498.1 | -
2-oxoisovalerate dehydrogenase (acylating; 4-methyl-2-oxopentaoate) | 4-Methyl-2-oxopentanoate + CoA + NAD+ -> CO2 + NADH + Isovaleryl-CoA | cytosol | 1.2.1.25 | WP_011938186.1 and WP_011939740.1 and WP_011939741.1 and WP_011939742.1 | -
2-oxoisovalerate dehydrogenase (acylating; 3-methyl-2-oxobutanoate) | 3-Methyl-2-oxobutanoate + CoA + NAD+ -> CO2 + NADH + Isobutyryl-CoA | cytosol | 1.2.1.25 | WP_011938186.1 and WP_011939740.1 and WP_011939741.1 and WP_011939742.1 | -
2-oxoisovalerate dehydrogenase (acylating; 3-methyl-2-oxopentanoate) | (S)-3-Methyl-2-oxopentanoate + CoA + NAD+ -> CO2 + NADH + 2-Methylbutanoyl-CoA | cytosol | 1.2.1.25 | WP_011938186.1 and WP_011939740.1 and WP_011939741.1 and WP_011939742.1 | -